Organism: Paenibacillus selenitireducens. Proteins placed by automatic annotation (unreviewed entries).

Sub-pathway: 5-phospho-alpha-D-ribose 1-diphosphate from D-ribose 5-phosphate (route I)
Step 1 of 1: ribose-phosphate diphosphokinase (EC 2.7.6.1). Genes: prs (BVG16_30050, A0A1T2X071), prs (BVG16_19205, A0A1T2X8Y5)
  D-ribose 5-phosphate + ATP = 5-phospho-alpha-D-ribose 1-diphosphate + AMP + H(+) [RHEA:15609]

Not placed at a step:
Member: phosphopentomutase (EC 5.4.2.7). Genes: deoB (BVG16_03430, A0A1T2XNC5)
  alpha-D-ribose 1-phosphate = D-ribose 5-phosphate [RHEA:18793]
  2-deoxy-alpha-D-ribose 1-phosphate = 2-deoxy-D-ribose 5-phosphate [RHEA:27658]
Member: phosphopentomutase (EC 5.4.2.7). Genes: deoB (BVG16_05890, A0A1T2XKB5)
  2-deoxy-alpha-D-ribose 1-phosphate = 2-deoxy-D-ribose 5-phosphate [RHEA:27658]
  alpha-D-ribose 1-phosphate = D-ribose 5-phosphate [RHEA:18793]

Pathway: 5-phospho-alpha-D-ribose 1-diphosphate biosynthesis (metabolic intermediate biosynthesis) in Paenibacillus selenitireducens.
